Pathway: Oxidative phosphorylation - Pimelobacter simplex
KEGG pathway psim00190
Organism: Pimelobacter simplex (Prokaryotes > Bacteria > Actinomycetota > Pimelobacter)
Projected from a reference pathway through KEGG orthologs, so not all of it need apply to this organism.
Class: Metabolism > Energy metabolism

## Reactions
  Succinate + Quinone => Fumarate + Hydroquinone. Quinone + Succinate <=> Hydroquinone + Fumarate (R02164, EC 1.3.5.1). Catalysed by succinate dehydrogenase flavoprotein subunit: KR76_07120; succinate dehydrogenase iron-sulfur subunit: KR76_07115; succinate dehydrogenase cytochrome b subunit: KR76_07125.
  Ubiquinone + NADH + H+ => Ubiquinol + NAD+. Ubiquinone + NADH + H+ + 4 H+ <=> Ubiquinol + NAD+ + 4 H+ (R11945, EC 7.1.1.2). Catalysed by NADH-quinone oxidoreductase subunit A: KR76_03800; NADH-quinone oxidoreductase subunit B: KR76_03805; NADH-quinone oxidoreductase subunit C: KR76_03810; NADH-quinone oxidoreductase subunit D: KR76_03815; NADH-quinone oxidoreductase subunit E: KR76_03820; NADH-quinone oxidoreductase subunit F: KR76_03825; NADH-quinone oxidoreductase subunit G: KR76_03830; NADH-quinone oxidoreductase subunit H: KR76_03835; NADH-quinone oxidoreductase subunit I: KR76_03840; NADH-quinone oxidoreductase subunit J: KR76_03845; NADH-quinone oxidoreductase subunit K: KR76_03850; NADH-quinone oxidoreductase subunit L: KR76_03855; NADH-quinone oxidoreductase subunit M: KR76_03860; NADH-quinone oxidoreductase subunit N: KR76_03865.

## Other genes on the map
  KR76_22935: polyphosphate kinase [K00937; EC 2.7.4.1]
  KR76_03260: inorganic pyrophosphatase [K01507; EC 3.6.1.1]
  KR76_10460: F-type H+-transporting ATPase subunit a [K02108]
  KR76_10470: F-type H+-transporting ATPase subunit b [K02109]
  KR76_10465: F-type H+-transporting ATPase subunit c [K02110]
  KR76_10480: F-type H+/Na+-transporting ATPase subunit alpha [K02111; EC 7.1.2.2, 7.2.2.1]
  KR76_10490: F-type H+/Na+-transporting ATPase subunit beta [K02112; EC 7.1.2.2, 7.2.2.1]
  KR76_10475: F-type H+-transporting ATPase subunit delta [K02113]
  KR76_10495: F-type H+-transporting ATPase subunit epsilon [K02114]
  KR76_10485: F-type H+-transporting ATPase subunit gamma [K02115]
  KR76_14000: heme o synthase [K02257; EC 2.5.1.141]
  KR76_13995: heme a synthase [K02259; EC 1.17.99.9]
  KR76_10920: cytochrome c oxidase subunit I [K02274; EC 7.1.1.9]
  KR76_10915: cytochrome c oxidase subunit II [K02275; EC 7.1.1.9]
  KR76_10980: cytochrome c oxidase subunit III [K02276; EC 7.1.1.9]
  KR76_23070: NADH:quinone reductase (non-electrogenic) [K03885; EC 1.6.5.9]
  KR76_10975: quinol---cytochrome-c reductase cytochrome c subunit [K03889; EC 7.1.1.8]
  KR76_10970: quinol---cytochrome c reductase iron-sulfur subunit [K03890; EC 7.1.1.8]
  KR76_10965: quinol---cytochrome-c reductase cytochrome b subunit [K03891; EC 7.1.1.8]
  KR76_19410: polyphosphate kinase [K22468; EC 2.7.4.34]
  KR76_10925: cytochrome c oxidase subunit IV [K27109; EC 7.1.1.9]

## Modules complete in this genome
  NADH:quinone oxidoreductase, prokaryotes (M00144)
  Cytochrome bc1 complex respiratory unit (M00151)
  Cytochrome c oxidase, prokaryotes (M00155)
  F-type ATPase, prokaryotes and chloroplasts (M00157)
